One subsystem of Prubens (Penicillium-GEMs), a genome-scale metabolic model of Penicillium rubens: 3 reactions and 3 genes.
The model file names no subsystems; reactions are grouped by the subsystem or pathway that their identifiers have in BiGG, VMH, KEGG or MetaCyc, so a group may be only a fragment of its pathway.

reaction | equation | compartment | EC | gene rule | PMID
no name GLUCOSAMINE-6-P-DEAMIN-ENZRXN | alpha-D-glucosamine 6-phosphate + H2O <-> beta-D-fructofuranose 6-phosphate + ammonium | CCO-CYTOSOL | - | PCH_Pc22g10040 | -
no name ENZRXN-23260 | N-acetylneuraminate -> N-acetyl-D-mannosamine + pyruvate | CCO-CYTOSOL | - | PCH_Pc22g19290 | -
no name ENZRXN-13954 | H2O + N-acetyl-D-glucosamine 6-phosphate -> acetate + D-glucosamine 6-phosphate | CCO-CYTOSOL | - | N7525_005260 | -

Subsystem: superpathway of N-acetylglucosamine, N-acetylmannosamine and N-acetylneuraminate degradation